D-glucarate degradation in Phytohabitans flavus

Class: Carbohydrate acid metabolism. Proteins placed by automatic annotation (unreviewed entries).

Sub-pathway: 2,5-dioxopentanoate from D-glucarate
Step 2 of 2: 5-dehydro-4-deoxyglucarate dehydratase (EC 4.2.1.41). Genes: Pflav_052280 (A0A6F8XYL6)
  5-dehydro-4-deoxy-D-glucarate + H(+) = 2,5-dioxopentanoate + CO2 + H2O [RHEA:24608]
